A KEGG organism pathway
Organism: Sphingomonas aliaeris (Prokaryotes > Bacteria > Alphaproteobacteria > Sphingomonas)
Derived from the reference map by orthology, which does not show that the pathway is active here.

Genes
  H5J25_08870: TolC family outer membrane protein [K12340]
  H5J25_16535: TolC family outer membrane protein [K12340]
  H5J25_04890: HlyD family type I secretion periplasmic adaptor subunit [K11003]
  H5J25_04895: type I secretion system permease/ATPase [K11004]
  gspD (H5J25_05700): type II secretion system secretin GspD [K02453]
  H5J25_05695: PDZ domain-containing protein [K02452]
  gspF (H5J25_05710): type II secretion system inner membrane protein GspF [K02455]
  gspG (H5J25_05715): type II secretion system major pseudopilin GspG [K02456]
  H5J25_05720: GspH/FimT family pseudopilin [K02457]
  gspI (H5J25_05725): type II secretion system minor pseudopilin GspI [K02458]
  gspK (H5J25_05735): type II secretion system minor pseudopilin GspK [K02460]
  H5J25_05740: general secretion pathway protein GspL [K02461]
  H5J25_05745: type II secretion system protein M [K02462]
  secD (H5J25_16405): protein translocase subunit SecD [K03072]
  secF (H5J25_16410): protein translocase subunit SecF [K03074]
  secE (H5J25_12640): preprotein translocase subunit SecE [K03073]
  secG (H5J25_09950): preprotein translocase subunit SecG [K03075]
  secY (H5J25_06080): preprotein translocase subunit SecY [K03076]
  yajC (H5J25_16400): preprotein translocase subunit YajC [K03210]
  yidC (H5J25_07900): membrane protein insertase YidC [K03217]
  secA (H5J25_12075): preprotein translocase subunit SecA [K03070; EC 7.4.2.8]
  ftsY (H5J25_11045): signal recognition particle-docking protein FtsY [K03110]
  secB (H5J25_11380): protein-export chaperone SecB [K03071]
  ffh (H5J25_11030): signal recognition particle protein [K03106; EC 3.6.5.4]
  H5J25_06775: twin-arginine translocase TatA/TatE family subunit [K03116]
  tatB (H5J25_06780): twin-arginine translocase subunit TatB [K03117]
  tatC (H5J25_06785): twin-arginine translocase subunit TatC [K03118]
  H5J25_19925: lytic transglycosylase domain-containing protein [K03194]
  H5J25_19935: TrbC/VirB2 family protein [K03197]
  H5J25_19940: VirB3 family type IV secretion system protein [K03198]
  H5J25_19975: TrbG/VirB9 family P-type conjugative transfer protein [K03204]
  H5J25_19960: type IV secretion system protein [K03201]
  H5J25_19970: conjugal transfer protein TraJ [K03203]
  virB10 (H5J25_19980): type IV secretion system protein VirB10 [K03195]
  virB11 (H5J25_19985): P-type DNA transfer ATPase VirB11 [K03196; EC 7.4.2.8]
  H5J25_19990: type IV secretory system conjugative DNA transfer family protein [K03205; EC 7.4.2.8]

The pathway described above: Bacterial secretion system - Sphingomonas aliaeris
KEGG pathway sari03070
Class: Environmental Information Processing > Membrane transport
